Photosynthesis > photophosphorylation > cytochrome b6/f complex > assembly > CCB cytochrome b6 maturation system (system IV) > assembly factor (CCB3)
Trochodendron aralioides, MapMan bin assignment (PLAZA 5.0)

Identifier: 1.1.2.9.1.3
Parent bin: Photosynthesis > photophosphorylation > cytochrome b6/f complex > assembly > CCB cytochrome b6 maturation system (system IV)

Genes assigned to this bin (1):
- TAR629G2816
